Nitrate reduction (assimilation) in Vibrio hangzhouensis

Class: Nitrogen metabolism. Proteins placed by automatic annotation (unreviewed entries).

Member: nitrite reductase (cytochrome; ammonia-forming) (EC 1.7.2.2). Genes: nrfA (SAMN04488244_10996, A0A1H5YHM5)
  6 Fe(III)-[cytochrome c] + NH4(+) + 2 H2O = 6 Fe(II)-[cytochrome c] + nitrite + 8 H(+) [RHEA:13089]
Other members. Genes: SAMN04488244_109122 (A0A1H5YJ30), SAMN04488244_11016 (A0A1H5YT24)
